# Photosynthesis > photophosphorylation > photosystem II > assembly > thylakoid biogenesis factor (CPSFL1)

Organism: Davidia involucrata
Source: MapMan bin assignment (PLAZA 5.0)

Genes assigned to this bin (2):
- Dinv38561
- Dinv20627

Identifier: 1.1.1.3.25
Parent bin: Photosynthesis > photophosphorylation > photosystem II > assembly
